S-adenosyl-L-methionine biosynthesis in Mycolicibacterium celeriflavum

Class: Amino-acid biosynthesis. Proteins placed by automatic annotation (unreviewed entries).

Sub-pathway: S-adenosyl-L-methionine from L-methionine
Step 1 of 1: methionine adenosyltransferase (EC 2.5.1.6). Genes: metK (MCEL_11630, A0A1X0BXP6)
  L-methionine + ATP + H2O = S-adenosyl-L-methionine + phosphate + diphosphate [RHEA:21080]
